Glutathione metabolism in Aggregatibacter kilianii
Subsystem of 2025884.3 (emmamglass/ProbioticsAndWomensHealth), a genome-scale metabolic model of Aggregatibacter kilianii. It holds 9 reactions and 9 genes.
The model file names no subsystems; reactions are grouped by the subsystem or pathway that their identifiers have in BiGG, VMH, KEGG or MetaCyc, so a group may be only a fragment of its pathway.
Gene identifiers with a prefix, such as aap:NT05HA_0414, appear to be sequence matches in KEGG and can belong to other species.

reaction | equation | compartment | EC | gene rule | PMID
rxn11997_c: (5-Glutamyl)-peptide:amino-acid 5-glutamyltransferase | R-S-Glutathione + H2O ⇌ R-S-Cysteinylglycine + L-Glutamate | cytosol | 2.3.2.2 | aap:NT05HA_0414 | -
rxn33431_c: Glutathione Gamma-Glutamylaminopeptidase | H2O + GSH ⇌ L-Glutamate + Cys-Gly | cytosol | 2.3.2.2, 3.4.19.13 | aap:NT05HA_0414 | -
rxn27893_c: Gamma-Glutamylcysteine Synthetase | ATP + L-Glutamate + L-Cysteine → gamma-Glutamylcysteine + ADP + Phosphate + H+ | cytosol | 6.3.2.2 | aaz:ADJ80_05355 | -
rxn32991_c: L-cysteinylglycine dipeptidase | Cys-Gly + H2O ⇌ L-Cysteine + Glycine | cytosol | 3.4.11.1, 3.4.11.2, 3.4.11.23 | aap:NT05HA_0297 or tid:Thein_1728 or aaz:ADJ80_05760 or aaz:ADJ80_08080 or aaz:ADJ80_02750 | -
rxn31689_c: Cytosol Aminopeptidase | H2O + R-S-Cysteinylglycine ⇌ Glycine + R-S-Alanine | cytosol | 3.4.11.1, 3.4.11.2, 3.4.11.23 | aap:NT05HA_0297 or tid:Thein_1728 or aaz:ADJ80_05760 or aaz:ADJ80_08080 or aaz:ADJ80_02750 | -
rxn05952_c: Glutathione:L-Amino-Acid 5-Glutamyltransferase | L-Amino acid + GSH ⇌ (5-L-Glutamyl)-L-amino acid + Cys-Gly | cytosol | 2.3.2.2 | aap:NT05HA_0414 | -
rxn32133_c: Glutathione Reductase (Nadph) | Oxidized glutathione + NADPH + H+ ⇌ NADP + 2 GSH | cytosol | 1.6.4.2, 1.8.1.7 | aaz:ADJ80_03715 | -
rxn01403_c: gamma-L-Glutamyl-L-cysteinyl-glycine:spermidine ligase (ADP-forming) | GSH + Spermidine + ATP → Glutathionylspermidine + Phosphate + ADP + H+ | cytosol | 6.3.1.8, 6.3.1.9 | aap:NT05HA_2010 | -
rxn01404_c: gamma-L-Glutamyl-L-cysteinyl-glycine:spermidine amidase | H2O + Glutathionylspermidine ⇌ GSH + Spermidine | cytosol | 3.5.1.-, 3.5.1.78 | aap:NT05HA_2010 | -